Gut microbiome atlas model msp_0813: Peptidoglycan biosynthesis
Organism: unclassified Muribaculaceae (metagenomic species pangenome msp_0813)
9 reactions.
The model file names no subsystems; reactions are grouped by the subsystem or pathway that their identifiers have in BiGG, VMH, KEGG or MetaCyc, so a group may be only a fragment of its pathway.

1. UDP-N-acetylmuramoyl-L-alanyl-D-glutamyl-L-lysine:alanyl-D-alanine (rxn03140), EC 6.3.2.10
   ATP + Ala-Ala + UDP-N-acetylmuramoyl-L-alanyl-D-glutamyl-L-lysine -> ADP + Phosphate + H+ + UDP-N-acetylmuramoyl-L-alanyl-D-glutamyl-L-lysyl-D-alanyl-D-alanine  (cytosol)

2. UDP-N-acetylmuramoyl-L-alanyl-D-glutamyl-L-lysine:alanyl-D-alanine (rxn03141), EC 6.3.2.10
   ATP + Ala-Ala + UDP-N-acetylmuramoyl-L-alanyl-gamma-D-glutamyl-L-lysine -> ADP + Phosphate + H+ + UDPMurAc(oyl-L-Ala-D-gamma-Glu-L-Lys-D-Ala-D-Ala)  (cytosol)

3. UDPMurAc(oyl-L-Ala-D-gamma-Glu-L-Lys-D-Ala-D-Ala):undecaprenyl- (rxn03903), EC 2.7.8.13
   Undecaprenylphosphate + UDPMurAc(oyl-L-Ala-D-gamma-Glu-L-Lys-D-Ala-D-Ala) <-> UMP + MurAc(oyl-L-Ala-D-gamma-Glu-L-Lys-D-Ala-D-Ala)-diphospho- undecaprenol  (cytosol)

4. UDPMurAc(oyl-L-Ala-D-gamma-Glu-L-Lys-D-Ala-D-Ala):undecaprenyl- (rxn03904), EC 2.7.8.13
   Undecaprenylphosphate + UDP-N-acetylmuramoyl-L-alanyl-D-glutamyl-6-carboxy-L-lysyl-D-alanyl- D-alanine <-> UMP + Undecaprenyl-diphospho-N-acetylmuramoyl-L-alanyl-D-glutamyl-meso-2-6-diaminopimeloyl-D-alanyl-D-alanine  (cytosol)

5. UDP-N-acetylglucosamine-N-acetylmuramyl-(pentapeptide)pyrophosphoryl-undecaprenol N-acetylglucosamine transferase (rxn03408), EC 2.4.1.227
   UDP-N-acetylglucosamine + Undecaprenyl-diphospho-N-acetylmuramoyl-L-alanyl-D-glutamyl-meso-2-6-diaminopimeloyl-D-alanyl-D-alanine <-> UDP + Undecaprenyl-diphospho-N-acetylmuramoyl--N-acetylglucosamine-L-ala-D-glu-meso-2-6-diaminopimeloyl-D-ala-D-ala  (cytosol)

6. UDP-N-acetylglucosamine-N-acetylmuramyl-(pentapeptide)pyrophosphoryl-undecaprenol N-acetylglucosamine transferase (rxn03933), EC 2.4.1.227
   UDP-N-acetylglucosamine + MurAc(oyl-L-Ala-D-gamma-Glu-L-Lys-D-Ala-D-Ala)-diphospho- undecaprenol <-> UDP + Undecaprenyl-diphospho-N-acetylmuramoyl-(N-acetylglucosamine)-L-alanyl-gamma-D-glutamyl-L-lysyl-D-alanyl-D-alanine  (cytosol)

7. Undecaprenyl-diphospho-N-acetylmuramoyl-(N-acetylglucosamine)- (rxn03407), EC 6.3.1.2
   ATP + NH3 + Undecaprenyl-diphospho-N-acetylmuramoyl-(N-acetylglucosamine)-L-alanyl-gamma-D-glutamyl-L-lysyl-D-alanyl-D-alanine -> ADP + Phosphate + H+ + Undecaprenyl-diphospho-N-acetylmuramoyl-(N-acetylglucosamine)-L-alanyl-D-isoglutaminyl-L-lysyl-D-alanyl-D-alanine  (cytosol)

8. ATP:undecaprenol phosphotransferase (rxn03900), EC 2.7.1.66
   ATP + Undecaprenol -> ADP + Undecaprenylphosphate  (cytosol)

9. Undecaprenyl-diphosphate phosphohydrolase (rxn03901), EC 3.6.1.27
   H2O + Bactoprenyl diphosphate -> Phosphate + H+ + Undecaprenylphosphate  (cytosol)